Organism: Spirodela polyrhiza
Source: MapMan bin assignment (MapMan store resource 545)

Genes assigned to this bin (1):
- spipo6g0031800

MapMan bin: External stimuli response > temperature > sensing and signalling > temperature sensor protein (PHY-B)
Identifier: 26.4.1.2
Parent bin: External stimuli response > temperature > sensing and signalling
